Porphyrin and chlorophyll metabolism in Methylovorus sp. (strain MP688)
Subsystem of Path2Models BMID000000141357, a genome-scale metabolic model of Methylovorus sp. (strain MP688). It holds 44 reactions and 55 genes.
The model assigns no subsystems; reactions are grouped by the KEGG pathway of their KEGG reaction, so a group may be only a fragment of its pathway. Arrows are two-way because the pipeline did not curate directions.

1. protoheme IX farnesyltransferase (MNXR55622_i), EC 2.5.1.-
   H2O + heme b + Farnesyl diphosphate ⇌ diphosphate(3-) + ferroheme o  (intracellular)
   Genes: MPQ_1278 or MetaCyc_GHJT_1278_MONOMER

2. R07412 (MNXR2936_i)
   ferroheme o ⇌ heme a  (intracellular)
   Genes: MPQ_1279

3. L-glutamate:tRNA(Glu) ligase (AMP-forming) (MNXR48752_i), EC 6.1.1.17, 6.1.1.24
   ATP + L-glutamate + tRNA(Glu) ⇌ diphosphate(3-) + AMP + L-glutamyl-tRNA(Glu)  (intracellular)
   Genes: MPQ_1693 or MetaCyc_GHJT_1207_MONOMER or MetaCyc_GHJT_1693_MONOMER

4. L-glutamate-semialdehyde: NADP+ oxidoreductase(L-glutamyl-tRNA(Glu)-forming) (MNXR48203_i), EC 1.2.1.70
   H(+) + NADPH + L-glutamyl-tRNA(Glu) ⇌ (S)-4-amino-5-oxopentanoic acid zwitterion + NADP(+) + tRNA(Glu)  (intracellular)
   Genes: MPQ_2464 or MetaCyc_GHJT_2464_MONOMER

5. (S)-4-Amino-5-oxopentanoate 4,5-aminomutase (MNXR2422_i), EC 5.4.3.8
   5-aminolevulinate ⇌ (S)-4-amino-5-oxopentanoic acid zwitterion  (intracellular)
   Genes: MPQ_2745 or MetaCyc_GHJT_2745_MONOMER

6. magnesium-protoporphyrin-IX 13-monomethyl ester,NADPH:oxygen oxidoreductase (hydroxylating) (MNXR51738_i), EC 1.14.13.81
   H2O + NADP(+) + 131-hydroxy-magnesium-protoporphyrin IX 13-monomethyl ester ⇌ H(+) + dioxygen + NADPH + magnesium-protoporphyrin IX 13-monomethyl ester  (intracellular)

7. S-adenosyl-L-methionine:magnesium-protoporphyrin-IX O-methyltransferase (MNXR51131_i), EC 2.1.1.11
   S-adenosyl-L-homocysteine + magnesium-protoporphyrin IX 13-monomethyl ester ⇌ S-adenosyl-L-methionine + Mg-protoporphyrin  (intracellular)

8. coproporphyrinogen-III:S-adenosyl-L-methionine oxidoreductase(decarboxylating) (MNXR1273_i), EC 1.3.99.22
   2 CO(2) + 2 5'-deoxyadenosine + protoporphyrinogen(2-) + 2 L-methionine zwitterion ⇌ 2 S-adenosyl-L-methionine + coproporphyrinogen III(4-)  (intracellular)
   Genes: MPQ_0044 or MPQ_0868 or MPQ_0394 or MetaCyc_GHJT_44_MONOMER or MetaCyc_GHJT_868_MONOMER

9. S-adenosyl-L-methionine:uroporphyrin-III C-methyltransferase (MNXR32574_i), EC 2.1.1.107
   H(+) + 2 S-adenosyl-L-homocysteine + dihydrosirohydrochlorin ⇌ 2 S-adenosyl-L-methionine + uroporphyrinogen III(8-)  (intracellular)
   Genes: MPQ_0032 or MPQ_0367 or MPQ_2064

10. S-adenosyl-L-methionine:precorrin-4 C11 methyltransferase (MNXR4113_i), EC 2.1.1.133
   H(+) + precorrin-5(8-) + S-adenosyl-L-homocysteine ⇌ precorrin-4(8-) + S-adenosyl-L-methionine  (intracellular)
   Genes: MetaCyc_GHJT_2064_MONOMER

11. Uroporphyrinogen-III carboxy-lyase (MNXR5288_i), EC 4.1.1.37
   4 H(+) + uroporphyrinogen III(8-) ⇌ 4 CO(2) + coproporphyrinogen III(4-)  (intracellular)
   Genes: MPQ_2748 or MetaCyc_GHJT_2748_MONOMER

12. Coproporphyrinogen:oxygen oxidoreductase(decarboxylating) (MNXR1272_i), EC 1.3.3.3
   2 H(+) + dioxygen + coproporphyrinogen III(4-) ⇌ 2 CO(2) + 2 H2O + protoporphyrinogen(2-)  (intracellular)
   Genes: MPQ_0394 or MPQ_0044 or MPQ_0868 or MetaCyc_GHJT_394_MONOMER

13. Uroporphyrinogen I carboxy-lyase (MNXR5289_i), EC 4.1.1.37
   4 H(+) + uroporphyrinogen I ⇌ 4 CO(2) + coproporphyrinogen I  (intracellular)
   Genes: MPQ_2748 or MetaCyc_GHJT_2748_MONOMER

14. L-threonine-O-3-phosphate carboxy-lyase (MNXR5061_i), EC 4.1.1.81
   H(+) + O-phosphonato-L-threonine(2-) ⇌ CO(2) + (R)-1-ammoniopropan-2-yl phosphate(1-)  (intracellular)
   Genes: MetaCyc_GHJT_149_MONOMER

15. adenosylcobyric acid:(R)-1-aminopropan-2-yl phosphate ligase (MNXR469_i), EC 6.3.1.10
   H(+) + ADP + adenosylcobinamide phosphate(1-) + phosphate ⇌ (R)-1-ammoniopropan-2-yl phosphate(1-) + ATP + adenosylcobyrate  (intracellular)
   Genes: MPQ_0149 or MPQ_0150 or MPQ_2541 or MetaCyc_GHJT_150_MONOMER

16. R05225 (MNXR36170_i), EC 6.3.5.10
   4 H(+) + 4 ADP + adenosylcobyrate + 4 L-glutamate + 4 phosphate ⇌ adenosylcob(III)yrinate a,c-diamide + 4 H2O + 4 ATP + 4 L-glutamine zwitterion  (intracellular)
   Genes: MPQ_0151 or MetaCyc_GHJT_151_MONOMER

17. ATP:cob(I)yrinic acid-a,c-diamide Cobeta-adenosyltransferase (MNXR55175_i), EC 2.5.1.17
   H(+) + ATP + Cob(I)yrinate a,c diamide ⇌ adenosylcob(III)yrinate a,c-diamide + triphosphate(4-)  (intracellular)
   Genes: MPQ_0163 or MPQ_2098

18. ATP:cobinamide Cobeta-adenosyltransferase (MNXR1053_i), EC 2.5.1.17
   H(+) + cob(I)inamide + ATP ⇌ triphosphate(4-) + adenosylcobinamide  (intracellular)
   Genes: MPQ_0163 or MPQ_2098 or MetaCyc_GHJT_163_MONOMER or MetaCyc_GHJT_2098_MONOMER

19. R05221 (MNXR495_i), EC 2.7.1.156
   H(+) + ADP + adenosylcobinamide phosphate(1-) ⇌ ATP + adenosylcobinamide  (intracellular)
   Genes: MPQ_0153

20. R06558 (MNXR60183_i), EC 2.7.1.156
   H(+) + GTP + adenosylcobinamide ⇌ H(+) + GDP(2-) + adenosylcobinamide phosphate(1-)  (intracellular)
   Genes: MPQ_0153

21. R05222 (MNXR356_i), EC 2.7.7.62
   H(+) + GTP + adenosylcobinamide phosphate(1-) ⇌ diphosphate(3-) + adenosylcobinamide-GDP  (intracellular)
   Genes: MPQ_0153 or MetaCyc_GHJT_153_MONOMER

22. R05223 (MNXR496_i), EC 2.7.8.26
   H(+) + GMP(3-) + adenosylcobalamin ⇌ adenosylcobinamide-GDP + alpha-ribazole  (intracellular)
   Genes: MPQ_0145 or MetaCyc_GHJT_145_MONOMER

23. R04594 (MNXR4671_i), EC 3.1.3.73
   alpha-ribazole + phosphate ⇌ alpha-ribazole 5'-phosphate(2-) + H2O  (intracellular)
   Genes: MPQ_0146 or MetaCyc_GHJT_146_MONOMER

24. Nicotinate-nucleotide:dimethylbenzimidazole phospho-D-ribosyltransferase (MNXR3837_i), EC 2.4.2.21
   H(+) + alpha-ribazole 5'-phosphate(2-) + nicotinate ⇌ 5,6-dimethylbenzimidazole + nicotinate beta-D-ribonucleotide  (intracellular)
   Genes: MPQ_0144 or MetaCyc_GHJT_144_MONOMER

25. adenosylcobyric acid:(R)-1-aminopropan-2-ol ligase (ADP-forming) (MNXR468_i), EC 6.3.1.10
   H(+) + adenosylcobinamide + ADP + phosphate ⇌ (2R)-2-hydroxypropylammonium + ATP + adenosylcobyrate  (intracellular)
   Genes: MPQ_0149 or MPQ_0150 or MPQ_2541

26. adenosylcobinamide amidohydrolase (MNXR494_i), EC 3.5.1.90
   H2O + adenosylcobinamide ⇌ (2R)-2-hydroxypropylammonium + adenosylcobyrate  (intracellular)
   Genes: MPQ_0149 or MPQ_0150 or MPQ_2541

27. ATP:cob(I)alamin Co-beta-adenosyltransferase (MNXR39725_i), EC 2.5.1.17
   H(+) + ATP + cob(I)alamin ⇌ triphosphate(4-) + adenosylcobalamin  (intracellular)
   Genes: MetaCyc_GHJT_163_MONOMER or MetaCyc_GHJT_2098_MONOMER

28. R05224 (MNXR36169_i), EC 6.3.5.9
   2 H2O + 2 ATP + 2 L-glutamine zwitterion + hydrogenobyrinate ⇌ 2 H(+) + 2 ADP + 2 L-glutamate + 2 phosphate + hydrogenobyrinate a,c-diamide  (intracellular)
   Genes: MPQ_0162 or MetaCyc_GHJT_162_MONOMER or MetaCyc_GHJT_677_MONOMER or MetaCyc_GHJT_698_MONOMER or MetaCyc_GHJT_2767_MONOMER

29. cobyrinate:L-glutamine amido-ligase (ADP-forming) (MNXR36227_i), EC 6.3.5.11
   2 H(+) + 2 ADP + 2 L-glutamate + 2 phosphate + cob(II)yrinic acid a,c diamide(4-) ⇌ cob(II)yrinate(6-) + 2 H2O + 2 ATP + 2 L-glutamine zwitterion  (intracellular)
   Genes: MPQ_0162

30. hydrogenobyrinic-acid-a,c-diamide:cobalt cobalt-ligase (ADP-forming) (MNXR55153_i), EC 6.6.1.2
   H2O + ATP + Co(2+) + hydrogenobyrinate a,c-diamide ⇌ 3 H(+) + ADP + phosphate + cob(II)yrinic acid a,c diamide(4-)  (intracellular)
   Genes: MPQ_0161 or MetaCyc_GHJT_161_MONOMER

31. protoporphyrinogen-IX:oxygen oxidoreductase (MNXR56673_i), EC 1.3.3.4
   3 hydrogen peroxide + Protoporphyrin ⇌ protoporphyrinogen(2-) + 3 dioxygen  (intracellular)

32. magnesium-protoporphyrin-IX 13-monomethyl ester,NADPH:oxygen oxidoreductase (hydroxylating) (MNXR37660_i), EC 1.14.13.81
   2 H2O + NADP(+) + 131-oxo-magnesium-protoporphyrin IX 13-monomethyl ester ⇌ H(+) + dioxygen + NADPH + 131-hydroxy-magnesium-protoporphyrin IX 13-monomethyl ester  (intracellular)

33. magnesium-protoporphyrin-IX 13-monomethyl ester,NADPH:oxygen oxidoreductase (hydroxylating) (MNXR37661_i), EC 1.14.13.81
   2 H2O + NADP(+) + divinyl protochlorophyllide a ⇌ H(+) + dioxygen + NADPH + 131-oxo-magnesium-protoporphyrin IX 13-monomethyl ester  (intracellular)

34. Hydroxymethylbilane hydro-lyase(cyclizing) (MNXR5287_i), EC 4.2.1.75
   H2O + uroporphyrinogen III(8-) ⇌ preuroporphyrinogen(8-)  (intracellular)
   Genes: MPQ_0033

35. porphobilinogen:(4-[2-carboxyethyl]-3-[carboxymethyl]pyrrol-2-yl)methyltransferase (hydrolysing) (MNXR2980_i), EC 2.5.1.61, 4.2.1.24, 4.3.1.8
   H2O + 4 porphobilinogen(1-) ⇌ 4 NH4(+) + preuroporphyrinogen(8-)  (intracellular)
   Genes: MPQ_0034

36. Magnesium-protoporphyrin IX chelatase (MNXR55730_i), EC 6.6.1.1
   H2O + ATP + Mg(2+) + Protoporphyrin ⇌ 3 H(+) + ADP + phosphate + Mg-protoporphyrin  (intracellular)
   Genes: MetaCyc_GHJT_161_MONOMER or MetaCyc_GHJT_2524_MONOMER

37. Chlorophyllide-a:NADP+ 7,8-oxidoreductase (MNXR38018_i), EC 1.3.1.33
   H(+) + NADPH + monovinyl protochlorophyllide a ⇌ NADP(+) + chlorophyllide a  (intracellular)

38. ATP-dependent ferredoxin:protochlorophyllide-a 7,8-oxidoreductase (MNXR60060_i), EC 1.3.7.7
   reduced ferredoxin + 2 ATP + chlorophyllide a ⇌ oxidized ferredoxin + 2 ADP + 2 phosphate + monovinyl protochlorophyllide a  (intracellular)

39. chlorophyllide-a:NADP+ oxidoreductase (MNXR38021_i), EC 1.3.1.33, 1.3.1.75
   H(+) + NADPH + divinyl protochlorophyllide a ⇌ NADP(+) + monovinyl protochlorophyllide a  (intracellular)

40. protoheme ferro-lyase (protoporphyrin-forming) (MNXR55401_i), EC 4.99.1.1
   2 H(+) + heme b ⇌ Fe(2+) + Protoporphyrin  (intracellular)
   Genes: MPQ_1899 or MetaCyc_GHJT_1899_MONOMER

41. S-Adenosyl-L-methionine:uroporphyrin-III C-methyltransferase (MNXR55914_i), EC 4.99.1.4
   H(+) + 2 H(+) + siroheme ⇌ Fe(2+) + sirohydrochlorin  (intracellular)
   Genes: MPQ_2064

42. S-Adenosyl-L-methionine:uroporphyrin-III C-methyltransferase (MNXR32398_i), EC 1.3.1.76, 2.1.1.107
   H(+) + NADH(2-) + sirohydrochlorin ⇌ NAD(+) + dihydrosirohydrochlorin  (intracellular)
   Genes: MPQ_2064

43. 5-aminolevulinate hydro-lyase (adding 5-aminolevulinate and cyclizing; porphobilinogen-forming) (MNXR4380_i), EC 4.2.1.24
   H(+) + 2 H2O + porphobilinogen(1-) ⇌ 2 5-aminolevulinate  (intracellular)
   Genes: MPQ_2456 or MetaCyc_GHJT_2456_MONOMER

44. Precorrin 8X 11,12-methylmutase (MNXR32101_i), EC 5.4.1.2
   H(+) + precorrin-8X(7-) ⇌ hydrogenobyrinate  (intracellular)